Vitamin B6 metabolism in Filifactor alocis ATCC 35896
Subsystem of AGORA2 Filifactor alocis ATCC 35896, a genome-scale metabolic model of Filifactor alocis ATCC 35896, version 2.01. It holds 5 reactions and 5 genes.

1. 4-Hydroxy-L-threonine synthase, EC 4.2.3.1
   H2O + O-Phospho-4-hydroxy-L-threonine → 4-Hydroxy-L-threonine + phosphate  (cytosol)
   Genes: g.26890.CDS.950

2. Pyridoxamine Kinase, EC 2.7.1.35
   ATP + Pyridoxamine → ADP + H+ + Pyridoxamine 5-phosphate  (cytosol)
   Genes: g.26890.CDS.394 or g.26890.CDS.1546

3. Pyridoxal Kinase, EC 2.7.1.35
   ATP + Pyridoxal → ADP + H+ + Pyridoxal 5-phosphate  (cytosol)
   Genes: 546269.5.225_11.peg

4. Pyridoxal 5-phosphate synthase, EC 4.3.3.6
   Glyceraldehyde 3-phosphate + L-glutamine + D-ribulose 5-phosphate(2-) ⇌ L-glutamate + 3 H2O + H+ + phosphate + Pyridoxal 5-phosphate  (cytosol)
   Genes: 546269.5.1352_14.peg

5. Pyridoxine Kinase, EC 2.7.1.35
   ATP + Pyridoxine → ADP + H+ + Pyridoxine 5-phosphate  (cytosol)
   Genes: g.26890.CDS.394 or g.26890.CDS.1546

Genes: g.26890.CDS.950, g.26890.CDS.394, g.26890.CDS.1546, 546269.5.225_11.peg, 546269.5.1352_14.peg